# Protein homeostasis > ubiquitin-proteasome system > ubiquitin-fold protein conjugation > ubiquitin conjugation (ubiquitylation) > ubiquitin-ligase E3 activities > RING-domain E3 ligase activities > E3 ubiquitin ligase (DA2)

Organism: Olea europaea
Source: MapMan bin assignment (PLAZA 5.0)

Genes assigned to this bin (5):
Oeu009883.1, Oeu058426.1, Oeu020368.1, Oeu050692.2, Oeu001299.2

Identifier: 19.2.2.1.4.3.6
Parent bin: Protein homeostasis > ubiquitin-proteasome system > ubiquitin-fold protein conjugation > ubiquitin conjugation (ubiquitylation) > ubiquitin-ligase E3 activities > RING-domain E3 ligase activities
